Organism: Trifolium pratense
Source: MapMan bin assignment (PLAZA 5.0)

Catalytic component NAA20 (1):
TPR.G4786

Auxiliary component NAA25 (1):
TPR.G25698

MapMan bin: Protein modification > acetylation > NatB N-terminal acetylase complex
Identifier: 18.2.2
Parent bin: Protein modification > acetylation
Child terms with annotated genes: Protein modification > acetylation > NatB N-terminal acetylase complex > catalytic component NAA20 (1); Protein modification > acetylation > NatB N-terminal acetylase complex > auxiliary component NAA25 (1)
